Organism: Musa acuminata
Source: MapMan bin assignment (PLAZA 5.0)

Genes assigned to this bin (2):
- Ma01_g12060
- Ma04_g01470

MapMan bin: Protein biosynthesis > aminoacyl-tRNA synthetase activities > threonine-tRNA ligase
Identifier: 17.2.19
Parent bin: Protein biosynthesis > aminoacyl-tRNA synthetase activities
